Bacterial secretion system - Lysobacter arenosi
KEGG pathway lare03070
Organism: Lysobacter arenosi (Prokaryotes > Bacteria > other Gammaproteobacteria > Lysobacter)
Genes are placed on KEGG's reference pathway by orthology. The organism may not use every step.
Class: Environmental Information Processing > Membrane transport

Gram-negative bacteria secrete a wide range of proteins whose functions include biogenesis of organelles, such as pilli and flagella, nutrient acquisition, virulence, and efflux of drugs and other toxins. Six distinct secretion systems have been shown to mediate protein export through the inner and outer membranes of Gram-negative bacteria. These pathways are highly conserved throughout the Gram-negative bacterial species. In Gram-positive bacteria, secreted proteins are commonly translocated across the single membrane by the Sec pathway or the two-arginine (Tat) pathway.

Genes:
HIV01_016795: TolC family outer membrane protein [K12340]
HIV01_004960: HlyD family type I secretion periplasmic adaptor subunit [K11003]
HIV01_004955: type I secretion system permease/ATPase [K11004]
gspD (HIV01_010095): type II secretion system secretin GspD [K02453]
HIV01_010140: type II secretion system F family protein [K02455]
gspG (HIV01_010135): type II secretion system major pseudopilin GspG [K02456]
HIV01_010130: GspH/FimT family pseudopilin [K02457]
HIV01_010125: prepilin-type N-terminal cleavage/methylation domain-containing protein [K02458]
HIV01_010120: prepilin-type N-terminal cleavage/methylation domain-containing protein [K02459]
HIV01_010115: general secretion pathway protein GspK [K02460]
HIV01_010110: PilN domain-containing protein [K02461]
HIV01_010105: type II secretion system protein M [K02462]
gspE (HIV01_010145): type II secretion system ATPase GspE [K02454; EC 7.4.2.8]
secD (HIV01_001285): protein translocase subunit SecD [K03072]
secF (HIV01_001290): protein translocase subunit SecF [K03074]
secE (HIV01_008855): preprotein translocase subunit SecE [K03073]
secG (HIV01_003155): preprotein translocase subunit SecG [K03075]
secY (HIV01_008690): preprotein translocase subunit SecY [K03076]
yajC (HIV01_001280): preprotein translocase subunit YajC [K03210]
yidC (HIV01_014010): membrane protein insertase YidC [K03217]
secA (HIV01_009840): preprotein translocase subunit SecA [K03070; EC 7.4.2.8]
ftsY (HIV01_001200): signal recognition particle-docking protein FtsY [K03110]
secB (HIV01_014580): protein-export chaperone SecB [K03071]
ffh (HIV01_006960): signal recognition particle protein [K03106; EC 3.6.5.4]
tatA (HIV01_013325): Sec-independent protein translocase subunit TatA [K03116]
tatB (HIV01_013330): twin-arginine translocase subunit TatB [K03117]
tatC (HIV01_013335): twin-arginine translocase subunit TatC [K03118]
HIV01_007700: protein kinase [K11912; EC 2.7.11.1]

Compounds on the reference map, across all species:
ATP
